L-methionine biosynthesis via salvage pathway in Acetobacterium bakii

Class: Amino-acid biosynthesis. Proteins placed by automatic annotation (unreviewed entries).

Sub-pathway: L-methionine from S-methyl-5-thio-alpha-D-ribose 1-phosphate
Step 1 of 6: S-methyl-5-thioribose-1-phosphate isomerase (EC 5.3.1.23). Genes: mtnA (AKG39_18640, A0A0L6TXG8)
  5-(methylsulfanyl)-alpha-D-ribose 1-phosphate = 5-(methylsulfanyl)-D-ribulose 1-phosphate [RHEA:19989]

Not placed at a step:
Other members. Genes: AKG39_18435 (A0A0L6TVH1)
